A KEGG organism pathway
Organism: Ruegeria conchae (Prokaryotes > Bacteria > Alphaproteobacteria > Ruegeria)
Derived from the reference map by orthology, which does not show that the pathway is active here.

Reactions:
- 1D-myo-Inositol 3-phosphate => myo-Inositol. 1D-myo-Inositol 3-phosphate + H2O <=> myo-Inositol + Orthophosphate (R01187, EC 3.1.3.25). Catalysed by myo-inositol-1(or 4)-monophosphatase: K3740_13120, K3740_15955, K3740_17265.
- Inositol 1-phosphate => myo-Inositol. Inositol 1-phosphate + H2O <=> myo-Inositol + Orthophosphate (R01185, EC 3.1.3.25). Catalysed by myo-inositol-1(or 4)-monophosphatase: K3740_13120, K3740_15955, K3740_17265.
- myo-Inositol <=> 2,4,6/3,5-Pentahydroxycyclohexanone. myo-Inositol + NAD+ <=> 2,4,6/3,5-Pentahydroxycyclohexanone + NADH + H+ (R01183, EC 1.1.1.18). Catalysed by myo-inositol 2-dehydrogenase / D-chiro-inositol 1-dehydrogenase: iolG (K3740_17205).
- 2,4,6/3,5-Pentahydroxycyclohexanone <=> 3D-3,5/4-Trihydroxycyclohexane-1,2-dione. 2,4,6/3,5-Pentahydroxycyclohexanone <=> 3D-3,5/4-Trihydroxycyclohexane-1,2-dione + H2O (R02782, EC 4.2.1.44). Catalysed by inosose dehydratase: K3740_17170.
- 3D-3,5/4-Trihydroxycyclohexane-1,2-dione => 5-Deoxy-D-glucuronate. 3D-3,5/4-Trihydroxycyclohexane-1,2-dione + H2O <=> 5-Deoxy-D-glucuronate (R08603, EC 3.7.1.22). Catalysed by 3D-(3,5/4)-trihydroxycyclohexane-1,2-dione acylhydrolase (decyclizing): iolD (K3740_17180).
- 5-Deoxy-D-glucuronate <=> 2-Deoxy-5-keto-D-gluconic acid (R08503, EC 5.3.1.30). Catalysed by 5-deoxy-glucuronate isomerase: K3740_17195.
- 2-Deoxy-5-keto-D-gluconic acid => 2-Deoxy-5-keto-D-gluconic acid 6-phosphate. 2-Deoxy-5-keto-D-gluconic acid + ATP <=> 2-Deoxy-5-keto-D-gluconic acid 6-phosphate + ADP (R05661, EC 2.7.1.92). Catalysed by 5-dehydro-2-deoxygluconokinase: iolC (K3740_17190).
- 3-Oxopropanoate => Acetyl-CoA. 3-Oxopropanoate + CoA + NAD+ <=> Acetyl-CoA + CO2 + NADH + H+ (R00705, EC 1.2.1.18, 1.2.1.27). Catalysed by malonate-semialdehyde dehydrogenase (acetylating) / methylmalonate-semialdehyde dehydrogenase: K3740_07785.
- 3-Oxopropanoate => Acetyl-CoA. 3-Oxopropanoate + CoA + NADP+ <=> Acetyl-CoA + CO2 + NADPH + H+ (R00706, EC 1.2.1.18). Catalysed by malonate-semialdehyde dehydrogenase (acetylating) / methylmalonate-semialdehyde dehydrogenase: K3740_07785.
- Glycerone phosphate => D-Glyceraldehyde 3-phosphate. D-Glyceraldehyde 3-phosphate <=> Glycerone phosphate (R01015, EC 5.3.1.1). Catalysed by triosephosphate isomerase (TIM): tpiA (K3740_07650).
- myo-Inositol 4-phosphate => myo-Inositol. myo-Inositol 4-phosphate + H2O <=> myo-Inositol + Orthophosphate (R01186, EC 3.1.3.25). Catalysed by myo-inositol-1(or 4)-monophosphatase: K3740_13120, K3740_15955, K3740_17265.
- 1D-chiro-Inositol <=> 1-Keto-D-chiro-inositol. 1D-chiro-Inositol + NAD+ <=> 1-Keto-D-chiro-inositol + NADH + H+ (R09951, EC 1.1.1.369). Catalysed by myo-inositol 2-dehydrogenase / D-chiro-inositol 1-dehydrogenase: iolG.

The pathway described above: Inositol phosphate metabolism - Ruegeria conchae
KEGG pathway rcon00562
Class: Metabolism > Carbohydrate metabolism
